One subsystem of Gut microbiome atlas model msp_1208, a genome-scale metabolic model of unclassified Lactobacillus (metagenomic species pangenome msp_1208): 3 reactions.
The model file names no subsystems; reactions are grouped by the subsystem or pathway that their identifiers have in BiGG, VMH, KEGG or MetaCyc, so a group may be only a fragment of its pathway.

reaction | equation | compartment | EC | gene rule | PMID
Acetyl-CoA:acetyl-CoA C-acetyltransferase | CoA + Acetoacetyl-CoA -> 2 Acetyl-CoA | cytosol | 2.3.1.16, 2.3.1.9 | - | -
primary_alcohol:NAD+ oxidoreductase | NADH + H+ + RCHO -> NAD + 1-Alcohol | cytosol | 1.1.1.1, 1.1.1.71 | - | -
Rubredoxin:NAD+ oxidoreductase | NAD + Reduced rubredoxin <-> NADH + H+ + Oxidized rubredoxin | cytosol | 1.18.1.1, 1.18.1.4 | - | -

Subsystem: Fatty Acid Degradation